mannitol cycle in Scytosiphon promiscuus
Subsystem of fwgem Scytosiphon promiscuus MALE, a genome-scale metabolic model of Scytosiphon promiscuus. It holds 3 reactions and 6 genes.

- NAD+ + D-mannitol -> keto-D-fructose + NADH + H+ in the cytosol. D-Mannitol:NAD+ 2-oxidoreductase, encoded by (S_promiscuus_M_contig57_15758_1) or (S_promiscuus_M_contig48_14011_1).
- keto-D-fructose -> β-D-fructofuranose in the cytosol. RXN-14515, no gene assigned.
- β-D-fructofuranose + ATP -> H+ + β-D-fructofuranose 6-phosphate + ADP in the cytosol. ATP:D-fructose 6-phosphotransferase, encoded by (S_promiscuus_M_contig28_8276_1) or (S_promiscuus_M_contig13_2417_1) or (S_promiscuus_M_contig5_14875_1) or (S_promiscuus_M_contig13_2417_1 and S_promiscuus_M_contig13_2418_1).